MapMan bin: Cytoskeleton organisation > microfilament network > actin polymerisation > Arp2/3 actin polymerization initiation complex > component Arp3
Species: Brassica rapa
Database: MapMan bin assignment (PLAZA 5.0)
Identifier: 20.2.2.1.2
Parent bin: Cytoskeleton organisation > microfilament network > actin polymerisation > Arp2/3 actin polymerization initiation complex

Genes assigned to this bin (2):
- BraA06t24052Z
- BraA08t35166Z
